Organism: Avicennia marina
Source: MapMan bin assignment (PLAZA 5.0)

Component NYC1 (1):
MSTRG.19587

MapMan bin: Coenzyme metabolism > chlorophyll metabolism > chlorophyll catabolism > chlorophyll b reductase complex
Identifier: 7.13.2.4
Parent bin: Coenzyme metabolism > chlorophyll metabolism > chlorophyll catabolism
Child terms with annotated genes: Coenzyme metabolism > chlorophyll metabolism > chlorophyll catabolism > chlorophyll b reductase complex > component NYC1 (1)
